# alpha-Linolenic acid metabolism - Flavobacterium fluviale
KEGG pathway ffl00592
Organism: Flavobacterium fluviale (Prokaryotes > Bacteria > Bacteroidota > Flavobacterium)
Derived from the reference map by orthology, which does not show that the pathway is active here.
Class: Metabolism > Lipid metabolism

[Reactions]
OPC8-CoA => trans-2-Enoyl-OPC8-CoA. OPC8-CoA + FAD <=> trans-2-Enoyl-OPC8-CoA + FADH2 (R07888, EC 1.3.3.6). Catalysed by acyl-CoA oxidase: HYN86_13025.
3-Oxo-OPC8-CoA => OPC6-CoA. OPC6-CoA + Acetyl-CoA <=> CoA + 3-Oxo-OPC8-CoA (R07891, EC 2.3.1.16). Catalysed by acetyl-CoA acyltransferase: HYN86_19535.
OPC6-CoA => trans-2-Enoyl-OPC6-CoA. OPC6-CoA + FAD <=> trans-2-Enoyl-OPC6-CoA + FADH2 (R07892, EC 1.3.3.6). Catalysed by acyl-CoA oxidase: HYN86_13025.
3-Oxo-OPC6-CoA => OPC4-CoA. OPC4-CoA + Acetyl-CoA <=> CoA + 3-Oxo-OPC6-CoA (R07895, EC 2.3.1.16). Catalysed by acetyl-CoA acyltransferase: HYN86_19535.
OPC4-CoA => trans-2-Enoyl-OPC4-CoA. OPC4-CoA + FAD <=> trans-2-Enoyl-OPC4-CoA + FADH2 (R07896, EC 1.3.3.6). Catalysed by acyl-CoA oxidase: HYN86_13025.
3-Oxo-OPC4-CoA => (+)-7-Isojasmonic acid CoA. (+)-7-Isojasmonic acid CoA + Acetyl-CoA <=> CoA + 3-Oxo-OPC4-CoA (R07899, EC 2.3.1.16). Catalysed by acetyl-CoA acyltransferase: HYN86_19535.
Phosphatidylcholine => (9Z,12Z,15Z)-Octadecatrienoic acid. Phosphatidylcholine + H2O <=> 1-Acyl-sn-glycero-3-phosphocholine + (9Z,12Z,15Z)-Octadecatrienoic acid (R07859, EC 3.1.1.4). Catalysed by phospholipase A1/A2: HYN86_18635.
Phosphatidylcholine => (9Z,12Z,15Z)-Octadecatrienoic acid. Phosphatidylcholine + H2O <=> 2-Acyl-sn-glycero-3-phosphocholine + (9Z,12Z,15Z)-Octadecatrienoic acid (R07860, EC 3.1.1.32). Catalysed by phospholipase A1/A2: HYN86_18635.
